EMBL GEMs Pseudomonas guangdongensis CCTCC 2012022: Transport, Outer Membrane Porin
Organism: Pseudomonas guangdongensis CCTCC 2012022
71 reactions and 8 genes.
The model file names no subsystems; reactions are grouped by the subsystem or pathway that their identifiers have in BiGG, VMH, KEGG or MetaCyc, so a group may be only a fragment of its pathway.

reaction | equation | compartment | EC | gene rule | PMID
(R)-Propane-1,2-diol transport via diffusion (extracellular to periplasm) | (R)-Propane-1,2-diol [extracellular space] <-> (R)-Propane-1,2-diol [periplasm] | several | - | - | -
3 hydroxyphenylacetic acid transport via diffusion extracellular to periplasm | 3 Hydroxyphenylacetic acid [extracellular space] <-> 3 Hydroxyphenylacetic acid [periplasm] | several | - | WP_090213943.1 | -
Acetate transport via diffusion (extracellular to periplasm) | Acetate [extracellular space] <-> Acetate [periplasm] | several | - | WP_090214234.1 or WP_090215036.1 | -
Adenine transport via diffusion (extracellular to periplasm) | Adenine [extracellular space] <-> Adenine [periplasm] | several | - | - | -
Agmatine transport via diffusion (extracellular to periplasm) | Agmatine [extracellular space] <-> Agmatine [periplasm] | several | - | - | -
D-alanyl-D-alanine (DalaDala) transport via diffusion (extracellular to periplasm) | D-Alanyl-D-alanine [extracellular space] <-> D-Alanyl-D-alanine [periplasm] | several | - | - | -
L-arginine transport via diffusion (extracellular to periplasm) | L-Arginine [extracellular space] <-> L-Arginine [periplasm] | several | - | WP_090211193.1 | -
Butanesulfonate transport via diffusion (extracellular to periplasm) | Butanesulfonate [extracellular space] <-> Butanesulfonate [periplasm] | several | - | WP_090214234.1 or WP_090215036.1 | -
Butyrate transport via diffusion (extracellular to periplasm) | Butyrate (n-C4:0) [extracellular space] <-> Butyrate (n-C4:0) [periplasm] | several | - | WP_090214234.1 or WP_090215036.1 | -
Calcium (Ca+2) transport via diffusion (extracellular to periplasm) | Calcium [extracellular space] <-> Calcium [periplasm] | several | 3.6.3.8 | WP_090214234.1 or WP_090215036.1 | -
Cadmium (Cd+2) transport via diffusion (extracellular to periplasm) | Cadmium [extracellular space] <-> Cadmium [periplasm] | several | - | WP_090214234.1 or WP_090215036.1 | -
Choline transport via diffusion (extracellular to periplasm) | Choline [extracellular space] <-> Choline [periplasm] | several | - | - | -
Chloride (Cl-1) transport via diffusion (extracellular to periplasm) | Chloride [extracellular space] <-> Chloride [periplasm] | several | - | WP_090214234.1 or WP_090215036.1 | -
CO2 transport via diffusion (extracellular to periplasm) | CO2 [extracellular space] <-> CO2 [periplasm] | several | - | WP_090214234.1 or WP_090215036.1 | -
Cobalt (Co+2) transport via diffusion (extracellular to periplasm) | Co2+ [extracellular space] <-> Co2+ [periplasm] | several | - | WP_090214234.1 or WP_090215036.1 | -
Copper (Cu+2) transport via diffusion (extracellular to periplasm) | Cu2+ [extracellular space] <-> Cu2+ [periplasm] | several | - | WP_090214234.1 or WP_090215036.1 | -
Copper (Cu+1) transport via diffusion (extracellular to periplasm) | Cu+ [extracellular space] <-> Cu+ [periplasm] | several | - | WP_090214234.1 or WP_090215036.1 | -
L-cysteine transport via diffusion (extracellular to periplasm) | L-Cysteine [extracellular space] <-> L-Cysteine [periplasm] | several | - | - | -
D-arabinose transport via diffusion (extracellular to periplasm) | D Arabinose [extracellular space] <-> D Arabinose [periplasm] | several | - | WP_090213943.1 | -
Decanoate transport via diffusion (extracellular to periplasm) | Decanoate (n-C10:0) [extracellular space] <-> Decanoate (n-C10:0) [periplasm] | several | - | - | -
Ethanesulfonate transport via diffusion (extracellular to periplasm) | Ethanesulfonate [extracellular space] <-> Ethanesulfonate [periplasm] | several | - | WP_090211607.1 or WP_090214234.1 or WP_090215036.1 | -
Ethanol transport via diffusion (extracellular to periplasm) | Ethanol [extracellular space] <-> Ethanol [periplasm] | several | - | WP_090214234.1 or WP_090215036.1 | -
Iron (II) transport via diffusion (extracellular to periplasm) | Fe2+ [extracellular space] <-> Fe2+ [periplasm] | several | - | WP_090214234.1 or WP_090215036.1 | -
Iron (III) transport via diffusion (extracellular to periplasm) | Fe3+ [extracellular space] <-> Fe3+ [periplasm] | several | - | WP_090214234.1 or WP_090215036.1 | -
Formate transport via diffusion (extracellular to periplasm) | Formate [extracellular space] <-> Formate [periplasm] | several | - | WP_090214234.1 or WP_090215036.1 | -
D-galacturonate transport via diffusion (extracellular to periplasm) | D-Galacturonate [extracellular space] <-> D-Galacturonate [periplasm] | several | - | WP_090214234.1 or WP_090215036.1 | -
D-gluconate transport via diffusion (extracellular to periplasm) | D-Gluconate [extracellular space] <-> D-Gluconate [periplasm] | several | - | - | -
D-glucuronat transport via diffusion (extracellular to periplasm) | D-Glucuronate [extracellular space] <-> D-Glucuronate [periplasm] | several | - | WP_090214234.1 or WP_090215036.1 | -
Glycolate transport via diffusion (extracellular to periplasm) | Glycolate [extracellular space] <-> Glycolate [periplasm] | several | - | - | -
Glycerol transport via diffusion (extracellular to periplasm) | Glycerol [extracellular space] <-> Glycerol [periplasm] | several | - | WP_090214234.1 or WP_090215036.1 | -
H2O transport via diffusion (extracellular to periplasm) | H2O [extracellular space] <-> H2O [periplasm] | several | - | WP_090212156.1 or WP_090214234.1 or WP_090214513.1 or WP_090215036.1 (can also be spontaneous) | -
Hydrogen transport via diffusion (extracellular to periplasm) | H2 [extracellular space] <-> H2 [periplasm] | several | - | WP_090214234.1 or WP_090215036.1 | -
L-histidine transport via diffusion (extracellular to periplasm) | L-Histidine [extracellular space] <-> L-Histidine [periplasm] | several | - | WP_090214049.1 | -
Proton transport via diffusion (extracellular to periplasm) | H+ [extracellular space] <-> H+ [periplasm] | several | - | WP_090214234.1 or WP_090215036.1 | -
Hypoxanthine transport via diffusion (extracellular to periplasm) | Hypoxanthine [extracellular space] <-> Hypoxanthine [periplasm] | several | - | WP_090214234.1 or WP_090215036.1 | -
L-isoleucine transport via diffusion (extracellular to periplasm) | L-Isoleucine [extracellular space] <-> L-Isoleucine [periplasm] | several | - | WP_090214234.1 or WP_090215036.1 | -
Isethionate transport via diffusion (extracellular to periplasm) | Isethionic acid [extracellular space] <-> Isethionic acid [periplasm] | several | - | WP_090211607.1 or WP_090214234.1 or WP_090215036.1 | -
Potassium transport via diffusion (extracellular to periplasm) | Potassium [extracellular space] <-> Potassium [periplasm] | several | - | WP_090214234.1 or WP_090215036.1 | -
L-leucine transport via diffusion (extracellular to periplasm) | L-Leucine [extracellular space] <-> L-Leucine [periplasm] | several | - | WP_090214234.1 or WP_090215036.1 | -
L-lactate transport via diffusion (extracellular to periplasm) | L-Lactate [extracellular space] <-> L-Lactate [periplasm] | several | - | - | -
L-lysine transport via diffusion (extracellular to periplasm) | L-Lysine [extracellular space] <-> L-Lysine [periplasm] | several | - | WP_090211193.1 or WP_090214234.1 or WP_090215036.1 | -
Methanol transport via diffusion (extracellular to periplasm) | Methanol [extracellular space] <-> Methanol [periplasm] | several | - | WP_090214234.1 or WP_090215036.1 | -
Magnesium (Mg+2) transport via diffusion (extracellular to periplasm) | Magnesium [extracellular space] <-> Magnesium [periplasm] | several | - | WP_090214234.1 or WP_090215036.1 | -
Manganese (Mn+2) transport via diffusion (extracellular to periplasm) | Mn2+ [extracellular space] <-> Mn2+ [periplasm] | several | - | WP_090214234.1 or WP_090215036.1 | -
Methanesulfonate transport via diffusion (extracellular to periplasm) | Methanesulfonate [extracellular space] <-> Methanesulfonate [periplasm] | several | - | WP_090211607.1 or WP_090214234.1 or WP_090215036.1 | -
Sodium transport via diffusion (extracellular to periplasm) | Sodium [extracellular space] <-> Sodium [periplasm] | several | - | WP_090214234.1 or WP_090215036.1 | -
Ammonia transport via diffusion (extracellular to periplasm) | Ammonium [extracellular space] <-> Ammonium [periplasm] | several | - | WP_090214234.1 or WP_090215036.1 (can also be spontaneous) | -
Nickel transport via diffusion (extracellular to periplasm) | Nickel [extracellular space] <-> Nickel [periplasm] | several | - | WP_090214234.1 or WP_090215036.1 | -
Nitrite transport via diffusion (extracellular to periplasm) | Nitrite [extracellular space] <-> Nitrite [periplasm] | several | - | WP_090214234.1 or WP_090215036.1 | -
Nitrate transport via diffusion (extracellular to periplasm) | Nitrate [extracellular space] <-> Nitrate [periplasm] | several | - | WP_090214234.1 or WP_090215036.1 | -
Octanoate transport via diffusion (extracellular to periplasm) | Octanoate (n-C8:0) [extracellular space] <-> Octanoate (n-C8:0) [periplasm] | several | - | - | -
Phenethylacetaldehyde transport via diffusion (extracellular to periplasm) | Phenylacetaldehyde [extracellular space] <-> Phenylacetaldehyde [periplasm] | several | - | - | -
L-phenylalanine transport via diffusion (extracellular to periplasm) | L-Phenylalanine [extracellular space] <-> L-Phenylalanine [periplasm] | several | - | - | -
Phosphate transport via diffusion (extracellular to periplasm) | Phosphate [extracellular space] <-> Phosphate [periplasm] | several | - | WP_090214234.1 or WP_090215036.1 | -
Propionate transport via diffusion | Propionate (n-C3:0) [extracellular space] <-> Propionate (n-C3:0) [periplasm] | several | - | WP_090214234.1 or WP_090215036.1 | -
3-phenylpropionate transport via diffusion (extracellular to periplasm) | Phenylpropanoate [extracellular space] <-> Phenylpropanoate [periplasm] | several | - | - | -
L-Prolinylglycine transport via diffusion (extracellular to periplasm) | L-Prolinylglycine [extracellular space] <-> L-Prolinylglycine [periplasm] | several | - | - | -
L-proline transport via diffusion (extracellular to periplasm) | L-Proline [extracellular space] <-> L-Proline [periplasm] | several | - | - | -
Putrescine transport via diffusion (extracellular to periplasm) | Putrescine [extracellular space] <-> Putrescine [periplasm] | several | - | - | -
Pyruvate transport via diffusion (extracellular to periplasm) | Pyruvate [extracellular space] <-> Pyruvate [periplasm] | several | - | WP_090214234.1 or WP_090215036.1 | -
L-serine transport via diffusion (extracellular to periplasm) | L-Serine [extracellular space] <-> L-Serine [periplasm] | several | - | - | -
Sulfate transport via diffusion (extracellular to periplasm) | Sulfate [extracellular space] <-> Sulfate [periplasm] | several | - | WP_090214234.1 or WP_090215036.1 | -
Sulfoaceate transport via diffusion (extracellular to periplasm) | Sulfoacetate [extracellular space] <-> Sulfoacetate [periplasm] | several | - | WP_090214234.1 or WP_090215036.1 | -
D-tartrate transport via diffusion (extracellular to periplasm) | D-tartrate [extracellular space] <-> D-tartrate [periplasm] | several | - | - | -
Taurine transport via diffusion (extracellular to periplasm) | Taurine [extracellular space] <-> Taurine [periplasm] | several | - | WP_090211607.1 or WP_090214234.1 or WP_090215036.1 | -
Tetrathionate transport via diffusion extracellular to periplasm | Tetrathionate [extracellular space] <-> Tetrathionate [periplasm] | several | - | WP_090213943.1 | -
Trehalose transport via diffusion (extracellular to periplasm) | Trehalose [extracellular space] <-> Trehalose [periplasm] | several | - | - | -
Thiosulfate transport via diffusion (extracellular to periplasm) | Thiosulfate [extracellular space] <-> Thiosulfate [periplasm] | several | - | WP_090214234.1 or WP_090215036.1 | -
L-tyrosine transport via diffusion (extracellular to periplasm) | L-Tyrosine [extracellular space] <-> L-Tyrosine [periplasm] | several | - | - | -
L-valine transport via diffusion (extracellular to periplasm) | L-Valine [extracellular space] <-> L-Valine [periplasm] | several | - | WP_090214234.1 or WP_090215036.1 | -
Zinc (Zn+2) transport via diffusion (extracellular to periplasm) | Zinc [extracellular space] <-> Zinc [periplasm] | several | - | WP_090214234.1 or WP_090215036.1 | -